dhurrin biosynthesis

Organism: Cicer arietinum ICC4958
Source: Carietinum_icc4958Cyc enzyme list, placed on PMN pathways by enzyme name (computationally predicted pathway/genome database)

Reaction steps:
1. L-tyrosine + dioxygen + a reduced [NADPH-hemoprotein reductase] => N-hydroxy-L-tyrosine + H2O + an oxidized [NADPH-hemoprotein reductase] + H+ (EC 1.14.13.41; TYROSINE-N-MONOOXYGENASE-RXN)
   no enzyme is linked to this step in the database
2. N-hydroxy-L-tyrosine + dioxygen + a reduced [NADPH-hemoprotein reductase] => N,N-dihydroxy-L-tyrosine + an oxidized [NADPH-hemoprotein reductase] + H2O (EC 1.14.13.41; RXN-7748)
   no enzyme is linked to this step in the database
3. H+ + N,N-dihydroxy-L-tyrosine => (E)-4-hydroxyphenylacetaldehyde oxime + CO2 + H2O (EC 1.14.13.41; RXN-7749)
   no enzyme is linked to this step in the database
4. (E)-4-hydroxyphenylacetaldehyde oxime => (Z)-[(4-hydroxyphenyl)acetaldehyde oxime] (RXN-18144)
   no enzyme is linked to this step in the database
5. (Z)-[(4-hydroxyphenyl)acetaldehyde oxime] => 4-hydroxyphenylacetonitrile + H2O (RXN-12240)
   no enzyme is linked to this step in the database
6. 4-hydroxyphenylacetonitrile + dioxygen + a reduced [NADPH-hemoprotein reductase] => (S)-4-hydroxymandelonitrile + H2O + an oxidized [NADPH-hemoprotein reductase] (EC 1.14.13.42; 1.14.13.42-RXN)
   no enzyme is linked to this step in the database
7. UDP-α-D-glucose + (S)-4-hydroxymandelonitrile => H+ + UDP + dhurrin (EC 2.4.1.85; RXN-743)
   enzyme: UDP-glucose:p-hydroxymandelonitrile-O-glucosyltransferase, encoded by Ca_23662, Ca_25398, Ca_27380, Ca_08484, Ca_03760, Ca_30100

Genes (6): Ca_23662, Ca_25398, Ca_27380, Ca_08484, Ca_03760, Ca_30100

Identifier: PWY-861
Pathway class: Cyanogenic Glucoside Biosynthesis
Evidence in the reference record: computational

Summary (from the reference record of this pathway):
Dhurrin is a cyanogenic glucoside produced by seedlings of Sorghum bicolor. It functions as a plant defense compound. [PMID 11312134, 10585420]
